# Basal transcription factors - Haloplanus rubicundus CBA1112
KEGG pathway haq03022
Organism: Haloplanus rubicundus CBA1112 (Prokaryotes > Archaea > Methanobacteriota > Haloplanus)
Genes are placed on KEGG's reference pathway by orthology. The organism may not use every step.
Class: Genetic Information Processing > Transcription

Genes
* DU484_00865: transcription initiation factor IIB family protein [K03124]
* DU484_01780: transcription initiation factor IIB family protein [K03124]
* DU484_02170: transcription initiation factor IIB 2 [K03124]
* DU484_07670: transcription initiation factor IIB family protein [K03124]
* DU484_08480: transcription initiation factor IIB 3 [K03124]
* DU484_10325: transcription initiation factor IIB 2 [K03124]
* DU484_11040: transcription initiation factor IIB 2 [K03124]
* DU484_11705: transcription initiation factor IIB 2 [K03124]
* DU484_13885: transcription initiation factor IIB 3 [K03124]
* DU484_18625: transcription initiation factor IIB family protein [K03124]
* DU484_01160: TATA-box-binding protein [K03120]
* DU484_17475: TATA-box-binding protein [K03120]
* DU484_06865: transcription factor [K03136]
* DU484_17480: DEAD/DEAH box helicase [K10843; EC 5.6.2.4]
* DU484_03045: ATP-dependent DNA helicase [K10844; EC 5.6.2.3]
* DU484_15875: ATP-dependent DNA helicase [K10844; EC 5.6.2.3]
